Organism: Malus domestica
Source: MdomesticaCyc enzyme list, placed on PMN pathways by enzyme name (computationally predicted pathway/genome database)

Reaction steps:
1. an oxidized thioredoxin + NADPH + H+ => a reduced thioredoxin + NADP+ (EC 1.8.1.9)
   enzyme: thioredoxin reductase, encoded by MD02G1108200, MD02G1108300, MD02G1136700, MD03G1277900, MD03G1278000, MD03G1278100, MD03G1278300, MD04G1241900, MD05G1184700, MD05G1281000, MD05G1309500, MD06G1051500, MD09G1007400, MD09G1029300, MD10G1172500, MD11G1299800, MD11G1299900, MD11G1300000, MD11G1300300, MD11G1300400, MD11G1300500, MD12G1055400, MD12G1076500, MD12G1076800, MD12G1258800, MD13G1124000, MD13G1172100, MD13G1172200, MD14G1176900, MD15G1227600, MD16G1124500, MD16G1173600, MD16G1241300, MD17G1011300, MD17G1031400, MD00G1191800
   follows step 2
2. a reduced thioredoxin + an oxidized electron carrier => an oxidized thioredoxin + a reduced two electron carrier
   no enzyme is linked to this step in the database

Genes (36): MD02G1108200, MD02G1108300, MD02G1136700, MD03G1277900, MD03G1278000, MD03G1278100, MD03G1278300, MD04G1241900, MD05G1184700, MD05G1281000, MD05G1309500, MD06G1051500, MD09G1007400, MD09G1029300, MD10G1172500, MD11G1299800, MD11G1299900, MD11G1300000, MD11G1300300, MD11G1300400, MD11G1300500, MD12G1055400, MD12G1076500, MD12G1076800, MD12G1258800, MD13G1124000, MD13G1172100, MD13G1172200, MD14G1176900, MD15G1227600, MD16G1124500, MD16G1173600, MD16G1241300, MD17G1011300, MD17G1031400, MD00G1191800

The pathway described above is: thioredoxin pathway

Identifier: THIOREDOX-PWY
Pathway class: Reductant Biosynthesis
Evidence in the reference record: experimental

Summary (from the reference record of this pathway):
General background: Thioredoxins are ubiquitous small proteins, i.e. thiol:disulfide oxidoreductases, which contain a reactive disulfide bridge. Therefore reduced thioredoxins have the ability to regulate a vast number of physiological functions by reducing disulfide bridges on target proteins. The so oxidized thiredoxins are then reduced back by thioredoxin reductases; the cyclic process referred to as thioredoxin system [PMID 15012197]. Thioredoxins are found in different cellular components such as cytosol (TRXh), mitochondria and chloroplasts (TRXm, f, x and y). Those thioredoxins are reduced by different electron donor systems; the chloroplastic thioredoxins using ferredoxin and the cytosolic/mitochondrial thioredoxins NADPH as electron source [PMID 15642341]. About the pathway: Two genes (NTRA, NTRB) encoding cytosolic and mitochondrial isoforms of thioredoxin disulfide reductase have been identified and partially characterized in Arabidopsis thaliana [PMID 8308900]. Using knock-out mutants of Arabidopsis the two genes have been shown to both express two splice variants each, encoding for cytosolic and mitochondrial isoforms. The results indicate that NTRA codes mainly for the cytosolic isoform and NTRB represents the major mitochondrial form [PMID 8308900] [PMID 15642341]. Recently a third isoform NTRC has been identified in rice which counterpart in Arabidopsis thaliana appears to be involved in plant protection against oxidative stress [PMID 15292215].
